Pathway: Chloroalkane and chloroalkene degradation - Brucella suis 1330
KEGG pathway bms00625
Organism: Brucella suis 1330 (Prokaryotes > Bacteria > Alphaproteobacteria > Brucella)
Genes are placed on KEGG's reference pathway by orthology. The organism may not use every step.
Class: Metabolism > Xenobiotics biodegradation and metabolism

Reactions
- Chloroacetaldehyde => Chloroacetic acid. Chloroacetaldehyde + NAD+ + H2O <=> Chloroacetic acid + NADH + H+ (R05286, EC 1.2.1.3). Catalysed by aldehyde dehydrogenase (NAD+): BRA0673, BRA1014.
- Chloroacetic acid => Glycolate. Chloroacetic acid + H2O <=> Glycolate + Hydrochloric acid (R05287, EC 3.8.1.2). Catalysed by 2-haloacid dehalogenase: BR0565.
- trans-3-Chloro-2-propene-1-ol => trans-3-Chloroallyl aldehyde. trans-3-Chloro-2-propene-1-ol + NAD+ <=> trans-3-Chloroallyl aldehyde + NADH + H+ (R05233, EC 1.1.1.1). Catalysed by alcohol dehydrogenase, propanol-preferring: BR0203, BR1061.
- trans-3-Chloroallyl aldehyde => trans-3-Chloroacrylic acid. trans-3-Chloroallyl aldehyde + H2O <=> trans-3-Chloroacrylic acid + 2 H+ (R05237, EC 1.2.1.3). Catalysed by aldehyde dehydrogenase (NAD+): BRA0673, BRA1014.
- cis-3-Chloro-2-propene-1-ol => cis-3-Chloroallyl aldehyde. cis-3-Chloro-2-propene-1-ol + NAD+ <=> cis-3-Chloroallyl aldehyde + NADH + H+ (R05234, EC 1.1.1.1). Catalysed by alcohol dehydrogenase, propanol-preferring: BR0203, BR1061.
- cis-3-Chloroallyl aldehyde => cis-3-Chloroacrylic acid. cis-3-Chloroallyl aldehyde + H2O <=> cis-3-Chloroacrylic acid + 2 H+ (R05238, EC 1.2.1.3). Catalysed by aldehyde dehydrogenase (NAD+): BRA0673, BRA1014.
